Organism: Homo sapiens

Components:
- NOTCH2 (Neurogenic locus notch homolog protein 2, UniProt Q04721)
- VWCE (von Willebrand factor C and EGF domain-containing protein, UniProt Q96DN2)
- FBLN5 (Fibulin-5, UniProt Q9UBX5)
- NOTCH3 (Neurogenic locus notch homolog protein 3, UniProt Q9UM47)
- KPTN (KICSTOR complex protein kaptin, UniProt Q9Y664)

Evidence: machine learning method evidence used in automatic assertion (ECO:0008004)

Complex: Predicted complex FBLN5-KPTN-NOTCH2-NOTCH3 and others
Complex Portal accession: CPX-26155